Organism: Populus trichocarpa
Source: MapMan bin assignment (PLAZA 5.0)

Genes assigned to this bin (1):
- LOC112324948 (uncharacterized LOC112324948)

MapMan bin: RNA processing > RNA modification > tRNA methylation > TRM6-TRM61 tRNA adenosine-methyltransferase complex > component TRM61
Identifier: 16.5.7.1.1
Parent bin: RNA processing > RNA modification > tRNA methylation > TRM6-TRM61 tRNA adenosine-methyltransferase complex
